Viral life cycle - HIV-1 - Formosa sediminum
KEGG pathway fop03250
Organism: Formosa sediminum (Prokaryotes > Bacteria > Bacteroidota > Formosa)
Derived from the reference map by orthology, which does not show that the pathway is active here.
Class: Genetic Information Processing > Information processing in viruses

Genes:
FNB79_10320: peptidylprolyl isomerase [K03767; EC 5.2.1.8]
FNB79_15835: peptidylprolyl isomerase [K03767; EC 5.2.1.8]
FNB79_15965: peptidylprolyl isomerase [K03767; EC 5.2.1.8]
